A KEGG organism pathway
Organism: Anoxybacillus sp. PDR2 (Prokaryotes > Bacteria > Bacilli > Anoxybacillus)
Derived from the reference map by orthology, which does not show that the pathway is active here.

[Reaction sequence 1]
(1) alpha-D-Glucose => alpha-D-Glucose 6-phosphate. ATP + alpha-D-Glucose <=> ADP + alpha-D-Glucose 6-phosphate (R01786, EC 2.7.1.2). Catalysed by glucokinase: GRQ40_12985.
(2) alpha-D-Glucose 6-phosphate <=> D-Fructose 6-phosphate (R13199, EC 5.3.1.9). Catalysed by glucose-6-phosphate isomerase: GRQ40_15380.
(3) D-Fructose 6-phosphate => D-Fructose 1,6-bisphosphate. ATP + D-Fructose 6-phosphate <=> ADP + D-Fructose 1,6-bisphosphate (R00756, EC 2.7.1.11). Catalysed by 6-phosphofructokinase 1: pfkA (GRQ40_14535).
(4) D-Fructose 1,6-bisphosphate <=> Glycerone phosphate + D-Glyceraldehyde 3-phosphate (R01068, EC 4.1.2.13). Catalysed by fructose-bisphosphate aldolase, class II: GRQ40_11090, GRQ40_17735.
(5) Glycerone phosphate <=> D-Glyceraldehyde 3-phosphate. D-Glyceraldehyde 3-phosphate <=> Glycerone phosphate (R01015, EC 5.3.1.1). Catalysed by triosephosphate isomerase (TIM): GRQ40_16165.
(6) D-Glyceraldehyde 3-phosphate <=> 3-Phospho-D-glyceroyl phosphate. D-Glyceraldehyde 3-phosphate + Orthophosphate + NAD+ <=> 3-Phospho-D-glyceroyl phosphate + NADH + H+ (R01061, EC 1.2.1.12, 1.2.1.59). Catalysed by glyceraldehyde 3-phosphate dehydrogenase (phosphorylating): gap (GRQ40_16175); glyceraldehyde-3-phosphate dehydrogenase (NAD(P)+) (phosphorylating): GRQ40_14465. Alternatively: D-Glyceraldehyde 3-phosphate + Orthophosphate + NADP+ <=> 3-Phospho-D-glyceroyl phosphate + NADPH + H+ (R01063, EC 1.2.1.59). Catalysed by glyceraldehyde-3-phosphate dehydrogenase (NAD(P)+) (phosphorylating): GRQ40_14465.
(7) 3-Phospho-D-glyceroyl phosphate <=> 3-Phospho-D-glycerate. ATP + 3-Phospho-D-glycerate <=> ADP + 3-Phospho-D-glyceroyl phosphate (R01512, EC 2.7.2.3). Catalysed by phosphoglycerate kinase: pgk (GRQ40_16170).
(8) 3-Phospho-D-glycerate <=> 2-Phospho-D-glycerate. 2-Phospho-D-glycerate <=> 3-Phospho-D-glycerate (R01518, EC 5.4.2.11, 5.4.2.12). Catalysed by 2,3-bisphosphoglycerate-dependent phosphoglycerate mutase: GRQ40_12400; 2,3-bisphosphoglycerate-independent phosphoglycerate mutase: GRQ40_16160.
(9) 2-Phospho-D-glycerate <=> Phosphoenolpyruvate. 2-Phospho-D-glycerate <=> Phosphoenolpyruvate + H2O (R00658, EC 4.2.1.11). Catalysed by enolase 1/2/3: GRQ40_16155.
(10) Phosphoenolpyruvate => Pyruvate. ATP + Pyruvate <=> ADP + Phosphoenolpyruvate (R00200, EC 2.7.1.40). Catalysed by pyruvate kinase: pyk (GRQ40_14530).

[Reaction sequence 2]
(1) Oxaloacetate => Phosphoenolpyruvate. ATP + Oxaloacetate <=> ADP + Phosphoenolpyruvate + CO2 (R00341, EC 4.1.1.49). Catalysed by phosphoenolpyruvate carboxykinase (ATP): pckA (GRQ40_15015).
(2) Phosphoenolpyruvate <=> 2-Phospho-D-glycerate. Reaction R00658 (GRQ40_16155), as in step 9 of reaction sequence 1.
(3) 2-Phospho-D-glycerate <=> 3-Phospho-D-glycerate. Reaction R01518 (GRQ40_12400, GRQ40_16160), as in step 8 of reaction sequence 1.
(4) 3-Phospho-D-glycerate <=> 3-Phospho-D-glyceroyl phosphate. Reaction R01512 (pgk), as in step 7 of reaction sequence 1.
(5) 3-Phospho-D-glyceroyl phosphate <=> D-Glyceraldehyde 3-phosphate. Reaction R01061 (gap, GRQ40_14465), as in step 6 of reaction sequence 1. Alternatively: Reaction R01063 (GRQ40_14465), as in step 6 of reaction sequence 1.
(6) D-Glyceraldehyde 3-phosphate <=> Glycerone phosphate. Reaction R01015 (GRQ40_16165), as in step 5 of reaction sequence 1.
(7) Glycerone phosphate + D-Glyceraldehyde 3-phosphate <=> D-Fructose 1,6-bisphosphate. Reaction R01068 (GRQ40_11090, GRQ40_17735), as in step 4 of reaction sequence 1.
(8) D-Fructose 1,6-bisphosphate => D-Fructose 6-phosphate. D-Fructose 1,6-bisphosphate + H2O <=> D-Fructose 6-phosphate + Orthophosphate (R00762, EC 3.1.3.11). Catalysed by fructose-1,6-bisphosphatase II: glpX (GRQ40_17720).

[Reaction sequence 3]
(1) Pyruvate + Thiamin diphosphate => 2-(alpha-Hydroxyethyl)thiamine diphosphate. Pyruvate + Thiamin diphosphate <=> 2-(alpha-Hydroxyethyl)thiamine diphosphate + CO2 (R00014, EC 1.2.4.1). Catalysed by pyruvate dehydrogenase E1 component subunit alpha: pdhA (GRQ40_05900); pyruvate dehydrogenase E1 component subunit beta: GRQ40_05905.
(2) 2-(alpha-Hydroxyethyl)thiamine diphosphate + Enzyme N6-(lipoyl)lysine <=> [Dihydrolipoyllysine-residue acetyltransferase] S-acetyldihydrolipoyllysine + Thiamin diphosphate (R03270, EC 1.2.4.1). Catalysed by pyruvate dehydrogenase E1 component subunit alpha: pdhA; pyruvate dehydrogenase E1 component subunit beta: GRQ40_05905.
(3) [Dihydrolipoyllysine-residue acetyltransferase] S-acetyldihydrolipoyllysine <=> Acetyl-CoA + Enzyme N6-(dihydrolipoyl)lysine. Acetyl-CoA + Enzyme N6-(dihydrolipoyl)lysine <=> CoA + [Dihydrolipoyllysine-residue acetyltransferase] S-acetyldihydrolipoyllysine (R02569, EC 2.3.1.12). Catalysed by pyruvate dehydrogenase E2 component (dihydrolipoyllysine-residue acetyltransferase): GRQ40_02065, GRQ40_04855, GRQ40_05910.
  Alternative to steps 1-3: Pyruvate => Acetyl-CoA. Pyruvate + CoA + NAD+ <=> Acetyl-CoA + CO2 + NADH + H+ (R00209, EC 1.2.1.104). Catalysed by pyruvate dehydrogenase E1 component subunit alpha: pdhA; pyruvate dehydrogenase E1 component subunit beta: GRQ40_05905; dihydrolipoyl dehydrogenase: lpdA (GRQ40_04860), lpdA (GRQ40_05915), lpdA (GRQ40_10570), lpdA (GRQ40_12555); pyruvate dehydrogenase E2 component (dihydrolipoyllysine-residue acetyltransferase): GRQ40_02065, GRQ40_04855, GRQ40_05910. Alternatively: 2 Reduced ferredoxin + Acetyl-CoA + CO2 + 2 H+ <=> 2 Oxidized ferredoxin + Pyruvate + CoA (R01196, EC 1.2.7.11). Catalysed by 2-oxoglutarate/2-oxoacid ferredoxin oxidoreductase subunit alpha: GRQ40_07085; 2-oxoglutarate/2-oxoacid ferredoxin oxidoreductase subunit beta: GRQ40_07090.
(4) Enzyme N6-(dihydrolipoyl)lysine <=> Enzyme N6-(lipoyl)lysine. Enzyme N6-(dihydrolipoyl)lysine + NAD+ <=> Enzyme N6-(lipoyl)lysine + NADH + H+ (R07618, EC 1.8.1.4). Catalysed by dihydrolipoyl dehydrogenase: lpdA.

[Further reactions]
  alpha-D-Glucose <=> beta-D-Glucose (R01602, EC 5.1.3.3). Catalysed by aldose 1-epimerase: GRQ40_08000.
  beta-D-Glucose => beta-D-Glucose 6-phosphate. ATP + beta-D-Glucose <=> ADP + beta-D-Glucose 6-phosphate (R01600, EC 2.7.1.2). Catalysed by glucokinase: GRQ40_12985.
  alpha-D-Glucose 6-phosphate <=> beta-D-Glucose 6-phosphate (R02739, EC 5.3.1.9). Catalysed by glucose-6-phosphate isomerase: GRQ40_15380.
  alpha-D-Glucose 6-phosphate <=> beta-D-Fructose 6-phosphate (R02740, EC 5.3.1.9). Catalysed by glucose-6-phosphate isomerase: GRQ40_15380.
  Acetate => Acetyl-CoA. ATP + Acetate + CoA <=> AMP + Diphosphate + Acetyl-CoA (R00235, EC 6.2.1.1). Catalysed by acetyl-CoA synthetase: GRQ40_14640, GRQ40_14690, acsA (GRQ40_14745).
  Acetaldehyde <=> Acetate. Acetaldehyde + NAD+ + H2O <=> Acetate + NADH + H+ (R00710, EC 1.2.1.3). Catalysed by aldehyde dehydrogenase (NAD+): GRQ40_10635.
  Acetaldehyde <=> Acetate. Acetaldehyde + NADP+ + H2O <=> Acetate + NADPH + H+ (R00711, EC 1.2.1.-). Catalysed by aldehyde dehydrogenase: GRQ40_17300, GRQ40_17680.
  (S)-Lactate <=> Pyruvate. (S)-Lactate + NAD+ <=> Pyruvate + NADH + H+ (R00703, EC 1.1.1.27). Catalysed by L-lactate dehydrogenase: GRQ40_13015.
  Ethanol <=> Acetaldehyde. Ethanol + NAD+ <=> Acetaldehyde + NADH + H+ (R00754, EC 1.1.1.1). Catalysed by S-(hydroxymethyl)glutathione dehydrogenase / alcohol dehydrogenase: GRQ40_05445; alcohol dehydrogenase, propanol-preferring: adhP (GRQ40_17675).
  D-Glucose 1-phosphate <=> alpha-D-Glucose 6-phosphate (R00959, EC 5.4.2.2). Catalysed by phosphoglucomutase: GRQ40_03355.
  D-Glucose => alpha-D-Glucose 6-phosphate. Protein N(pi)-phospho-L-histidine + D-Glucose <=> Protein histidine + alpha-D-Glucose 6-phosphate (R02738, EC 2.7.1.199). Catalysed by sugar PTS system EIIA component: GRQ40_08595, GRQ40_08600; glucose PTS system EIICBA or EIICB component: GRQ40_05710.
  Salicin => Salicin 6-phosphate. Protein N(pi)-phospho-L-histidine + Salicin <=> Protein histidine + Salicin 6-phosphate (R04394, EC 2.7.1.-). Catalysed by sugar PTS system EIIA component: GRQ40_08595, GRQ40_08600.
  Arbutin => Arbutin 6-phosphate. Protein N(pi)-phospho-L-histidine + Arbutin <=> Protein histidine + Arbutin 6-phosphate (R05132, EC 2.7.1.-). Catalysed by sugar PTS system EIIA component: GRQ40_08595, GRQ40_08600.

Name of this pathway: Glycolysis / Gluconeogenesis - Anoxybacillus sp. PDR2
KEGG pathway and00010
Class: Metabolism > Carbohydrate metabolism

[Modules complete in this genome]
  Glycolysis, core module involving three-carbon compounds (M00002)
  Gluconeogenesis, oxaloacetate => fructose-6P (M00003)
  Glycolysis (Embden-Meyerhof pathway), glucose => pyruvate (M00001)
  Pyruvate oxidation, pyruvate => acetyl-CoA (M00307)
